A KEGG organism pathway
Organism: Pendulispora brunnea (Prokaryotes > Bacteria > Myxococcota > Pendulispora)
The steps and any description are KEGG's general ones. This genome's genes are matched to them by orthology.
Only part of this genome's gene assignments is listed here.

Reactions
- Propenoyl-CoA <=> 3-Hydroxypropionyl-CoA. 3-Hydroxypropionyl-CoA <=> Propenoyl-CoA + H2O (R03045, EC 4.2.1.17). Catalysed by 3-hydroxyacyl-CoA dehydrogenase / enoyl-CoA hydratase / 3-hydroxybutyryl-CoA epimerase: fadJ (LZC95_45615).
- (S)-Methylmalonyl-CoA <=> (R)-Methylmalonyl-CoA. (R)-Methylmalonyl-CoA <=> (S)-Methylmalonyl-CoA (R02765, EC 5.1.99.1). Catalysed by methylmalonyl-CoA/ethylmalonyl-CoA epimerase: mce (LZC95_10870).
- (Z)-But-2-ene-1,2,3-tricarboxylate <=> (2S,3R)-3-Hydroxybutane-1,2,3-tricarboxylate. (2S,3R)-3-Hydroxybutane-1,2,3-tricarboxylate <=> (Z)-But-2-ene-1,2,3-tricarboxylate + H2O (R04425, EC 4.2.1.99). Catalysed by aconitate hydratase A / 2-methylisocitrate dehydratase: acnA (LZC95_41200).
- (2S,3R)-3-Hydroxybutane-1,2,3-tricarboxylate <=> Succinate. (2S,3R)-3-Hydroxybutane-1,2,3-tricarboxylate <=> Pyruvate + Succinate (R00409, EC 4.1.3.30). Catalysed by isocitrate/methylisocitrate lyase: aceA (LZC95_16985).
- Propanoyl-CoA <=> Propionyladenylate. Propionyladenylate + CoA <=> AMP + Propanoyl-CoA (R00926, EC 6.2.1.1). Catalysed by acetyl-CoA synthetase: acs (LZC95_37260).
- Propionyladenylate <=> Propanoate. ATP + Propanoate <=> Diphosphate + Propionyladenylate (R01354, EC 6.2.1.1). Catalysed by acetyl-CoA synthetase: acs.
- Enzyme N6-(dihydrolipoyl)lysine => Enzyme N6-(lipoyl)lysine. Enzyme N6-(dihydrolipoyl)lysine + NAD+ <=> Enzyme N6-(lipoyl)lysine + NADH + H+ (R07618, EC 1.8.1.4). Catalysed by dihydrolipoyl dehydrogenase: lpdA (LZC95_24655).
- Acetyl-CoA => Malonyl-CoA. ATP + Acetyl-CoA + HCO3- <=> ADP + Orthophosphate + Malonyl-CoA (R00742, EC 6.4.1.2). Catalysed by acetyl-CoA carboxylase, biotin carboxylase subunit: accC (LZC95_15530); acetyl-CoA carboxylase carboxyl transferase subunit beta: accD (LZC95_11150).
- Succinate <=> Succinyl-CoA. ATP + Succinate + CoA <=> ADP + Orthophosphate + Succinyl-CoA (R00405, EC 6.2.1.5). Catalysed by succinyl-CoA synthetase alpha subunit: sucD (LZC95_12305); succinyl-CoA synthetase beta subunit: sucC (LZC95_12300).

The pathway described above: Propanoate metabolism - Pendulispora brunnea
KEGG pathway pbru00640
Class: Metabolism > Carbohydrate metabolism
